Proline degradation in Thioflavicoccus mobilis 8321

Genome GCF_000327045.1 (Gammaproteobacteria); 1 of 2 orthologous groups present.

- AdhE, Succinate-semialdehyde dehydrogenase (COG1012; EC 1.2.1.16): THIMO_RS05860 (WP_015280168.1, 239 aa), THIMO_RS05895 (WP_015280176.1, 454 aa), THIMO_RS12385 (WP_015281446.1, 483 aa)
Not found in this genome: PutA (COG0506)
